1,4-dihydroxy-2-naphthoate biosynthesis in Kribbella turkmenica

Class: Quinol/quinone metabolism. Proteins placed by automatic annotation (unreviewed entries).

Sub-pathway: 1,4-dihydroxy-2-naphthoate from chorismate
Step 2 of 7: 2-succinyl-5-enolpyruvyl-6-hydroxy-3-cyclohexene-1-carboxylic-acid synthase (EC 2.2.1.9). Genes: menD (E1218_17970, A0A4V2YFJ4)
  isochorismate + 2-oxoglutarate + H(+) = 5-enolpyruvoyl-6-hydroxy-2-succinyl-cyclohex-3-ene-1-carboxylate + CO2 [RHEA:25593]
Step 4 of 7: o-succinylbenzoate synthase (EC 4.2.1.113). Genes: menC (E1218_17975, A0A4R4X004)
  (1R,6R)-6-hydroxy-2-succinyl-cyclohexa-2,4-diene-1-carboxylate = 2-succinylbenzoate + H2O [RHEA:10196]
Step 6 of 7: 1,4-dihydroxy-2-naphthoyl-CoA synthase (EC 4.1.3.36). Genes: menB (E1218_09605, A0A4R4XAL3)
  2-succinylbenzoyl-CoA + H(+) = 1,4-dihydroxy-2-naphthoyl-CoA + H2O [RHEA:26562]

Not placed at a step:
Other members. Genes: menC (E1218_28490, A0A4R4WDS3), menC (E1218_16505, A0A4R4X2H6)
